A KEGG organism pathway
Organism: Tatumella citrea (Prokaryotes > Bacteria > Enterobacteria > Tatumella)
Genes are placed on KEGG's reference pathway by orthology. The organism may not use every step.

Reactions:
- Benzoyl phosphate => Benzoate. Benzoyl phosphate + H2O <=> Benzoate + Orthophosphate (R01421, EC 3.6.1.7). Catalysed by acylphosphatase: A7K98_07050.
- (S)-4-Hydroxymandelate => 4-Hydroxyphenylglyoxylate. (S)-4-Hydroxymandelate + Acceptor <=> 4-Hydroxyphenylglyoxylate + Reduced acceptor (R04160, EC 1.1.99.31). Catalysed by (S)-mandelate dehydrogenase: A7K98_09625, A7K98_03450.
- 4-Hydroxyphenylglyoxylate => 4-Hydroxybenzaldehyde. 4-Hydroxyphenylglyoxylate <=> 4-Hydroxybenzaldehyde + CO2 (R02672, EC 4.1.1.7). Catalysed by benzoylformate decarboxylase: A7K98_12185.
- (S)-Mandelate => alpha-Oxo-benzeneacetic acid. (S)-Mandelate + FMN <=> alpha-Oxo-benzeneacetic acid + Reduced FMN (R07664, EC 1.1.99.31). Catalysed by (S)-mandelate dehydrogenase: A7K98_09625, A7K98_03450.
- alpha-Oxo-benzeneacetic acid => Benzaldehyde. alpha-Oxo-benzeneacetic acid <=> Benzaldehyde + CO2 (R01764, EC 4.1.1.7). Catalysed by benzoylformate decarboxylase: A7K98_12185.
- Phenol => 4-Hydroxybenzoate. 4-Hydroxybenzoate <=> Phenol + CO2 (R01238, EC 4.1.1.61). Catalysed by flavin prenyltransferase: A7K98_13750, A7K98_19075.
- Benzonitrile => Benzoate. Benzonitrile + 2 H2O <=> Benzoate + Ammonia (R05591, EC 3.5.5.1). Catalysed by nitrilase: A7K98_09695, A7K98_12340.
- Benzamide => Benzoate. Benzamide + H2O <=> Benzoate + Ammonia (R05590, EC 3.5.1.4). Catalysed by amidase: A7K98_02155, A7K98_07190, A7K98_18650.
- Gallate => 1,2,3-Trihydroxybenzene. Gallate <=> 1,2,3-Trihydroxybenzene + CO2 (R03247, EC 4.1.1.59). Catalysed by gallate decarboxylase subunit C: A7K98_19080.
- Gallate => (1E)-4-Oxobut-1-ene-1,2,4-tricarboxylate. Gallate + Oxygen <=> (1E)-4-Oxobut-1-ene-1,2,4-tricarboxylate (R09565, EC 1.13.11.57). Catalysed by gallate dioxygenase: A7K98_11200.

Compounds on the reference map, across all species:
Catechol; Anthranilate; Phenol; 4-Hydroxybenzoate; Benzoate; 2,3-Dihydroxybenzoate; 3,4-Dihydroxybenzoate; Benzaldehyde; Aniline; p-Benzoquinone; Benzoyl-CoA; Hydroquinone; 4-Aminobenzoate; 3-Hydroxyanthranilate; 4-Hydroxybenzaldehyde; 4-Hydroxy-3-methoxy-benzaldehyde; 4-Nitrophenol; Crotonoyl-CoA; 1,2,3-Trihydroxybenzene; (S)-3-Hydroxybutanoyl-CoA; Gallate; o-Methoxyphenol; (R)-Mandelate; (S)-Mandelate; 2-Aminophenol; alpha-Oxo-benzeneacetic acid; Phloroglucinol; 2-Maleylacetate; 4-Nitrocatechol; Anthraniloyl-CoA; 4-Hydroxyaniline; Hydroxylaminobenzene; Phenolic phosphate; Benzene-1,2,4-triol; 4-Hydroxybenzoyl-CoA; (S)-4-Hydroxymandelate; 4-Nitrophenyl phosphate; 4-Hydroxyphenylglyoxylate; 2-Pyrone-4,6-dicarboxylate; 2-Aminomuconate semialdehyde; (1E)-4-Oxobut-1-ene-1,2,4-tricarboxylate; 4-Carboxy-2-hydroxymuconate semialdehyde; 2-Amino-5-oxocyclohex-1-enecarbonyl-CoA; 3-O-Methylgallate; Benzoyl phosphate; Vanillyl alcohol; 4-Aminobenzenesulfonate; Terephthalate; Parathion; Aminoparathion; Paraoxon; Diethylthiophosphoric acid; Diethylphosphoric acid; Vanillate; 4-Carboxy-4'-sulfoazobenzene; 4-Sulfocatechol; 3-Sulfomuconate; 4-Sulfolactone; Dihydrophloroglucinol; Nitrobenzene; Nitrosobenzene; 2-Hydroxy-1,4-benzoquinone; (R)-Mandelamide; 1,4-Cyclohexanedione; Benzonitrile; Benzamide; Syringic acid; 3-Nitrophenol; 3-Hydroxyaminophenol; Aminohydroquinone; Phenylboronic acid; o-Nitrobenzoate; o-Hydroxylaminobenzoate; Cyclopropanecarboxylate; Cyclopropanecarboxyl-CoA; 3-Hydroxy-5-oxohexanoate; 3-Hydroxy-5-oxohexanoyl-CoA; Thiobenzamide; Thiobenzamide S-oxide; Thiobenzamide S,S-dioxide; 5-Carboxyvanillic acid; 4-Carboxy-2-hydroxy-6-methoxy-6-oxohexa-2,4-dienoate; 5,5'-Dehydrodivanillate; 2,2',3-Trihydroxy-3'-methoxy-5,5'-dicarboxybiphenyl; 4-[2-(5-Carboxy-2-hydroxy-3-methoxyphenyl)-2-oxoethylidene]-2-hydroxy-2-pentenedioate; 4-Aminocatechol

Name of this pathway: Aminobenzoate degradation - Tatumella citrea
KEGG pathway tci00627
Class: Metabolism > Xenobiotics biodegradation and metabolism

Related pathways:
- Chlorocyclohexane and chlorobenzene degradation; Benzoate degradation; Tryptophan metabolism
